Carbohydrate-active enzymes of one genome, by CAZy family (JGI protein ids).
Glycoside Hydrolases (GH) in 173 proteins; GlycosylTransferases (GT) in 72 proteins; Polysaccharide Lyases (PL) in 7 proteins; Carbohydrate Esterases (CE) in 18 proteins; Auxiliary Activitys (AA) in 49 proteins; Carbohydrate-Binding Modules (CBM) in 37 proteins

GH1 (1): 1198
GH2 (6): 5840; 8292; 7256; 6395; 7477; 8676
GH3 (10): 7044; 7920; 6451; 3228; 4155; 4206; 8140; 1517; 3108; 3104
GH5 (6): 884; 5569; 813; 6237; 6885; 7792
GH6 (2): 7354; 4631
GH7 (3): 447; 3960; 7423
GH7+CBM1 (2): 3213; 2476
GH10 (4): 3198; 7581; 7390; 6450
GH11 (4): 3142; 6409; 5897; 2026
GH11+CBM1 (1): 4601
GH12 (1): 4154
GH13 (3): 6249; 4662; 6290
GH13+CBM20 (1): 4348
GH13+GH133 (1): 8233
GH13+GT5 (1): 6292
GH15 (1): 4252
GH15+CBM20 (1): 1739
GH16 (12): 7471; 4910; 2554; 7852; 4931; 316; 541; 3308; 3831; 2316; 3982; 6577
GH17 (3): 4310; 8684; 4754
GH18 (5): 5329; 5977; 3131; 5696; 653
GH18+CBM50 (1): 8507
GH20 (1): 537
GH24 (1): 984
GH25 (1): 4751
GH27 (2): 7245; 920
GH28 (2): 5402; 6539
GH30 (1): 6800
GH31 (6): 4837; 4205; 5954; 3165; 2838; 7641
GH33 (1): 7912
GH35 (1): 6765
GH36 (1): 4823
GH37 (2): 846; 6448
GH38 (1): 8060
GH43 (5): 1275; 5010; 7865; 6310; 6311
GH43+CBM35 (2): 1989; 3126
GH43+CBM42 (1): 7609
GH43+CBM91 (4): 4738; 1647; 3073; 6730
GH47 (8): 109; 7822; 5567; 714; 7956; 490; 907; 6779
GH51 (1): 6283
GH53 (1): 2678
GH55 (4): 3203; 4016; 5872; 7155
GH62 (2): 5387; 7608
GH62+CBM1 (1): 168
GH63 (1): 6528
GH64 (1): 6799
GH67 (1): 5298
GH71 (2): 8665; 7269
GH72 (4): 103; 2259; 6235; 1042
GH72+CBM43 (1): 6738
GH74 (1): 7873
GH75 (2): 194; 6419
GH76 (8): 3803; 6298; 5179; 5645; 4091; 6559; 2918; 8452
GH79 (1): 855
GH81 (1): 7829
GH92 (2): 7132; 79
GH93 (1): 6300
GH94 (1): 2336
GH95 (1): 2132
GH105 (1): 7397
GH114 (1): 5396
GH115 (1): 5385
GH125 (3): 6035; 7459; 559
GH128 (2): 3074; 1386
GH131+CBM1 (1): 943
GH132 (2): 6076; 2654
GH135 (1): 6748
GH146 (1): 2355
GH154 (1): 6983
GH184 (1): 5659
GHnc (4): 1533; 6368; 8191; 4522
GT1 (8): 906; 7337; 1838; 3377; 8131; 7590; 7589; 5830
GT2 (10): 1953; 2454; 4312; 5231; 2430; 4166; 2039; 6173; 875; 5218
GT3 (1): 6957
GT4 (5): 5097; 959; 1032; 6429; 7643
GT8 (2): 6966; 5127
GT15 (3): 4714; 5981; 276
GT20 (3): 5891; 5294; 8281
GT21 (1): 6826
GT22 (4): 182; 1247; 8124; 3569
GT24 (1): 5803
GT31 (2): 5642; 6255
GT32 (3): 34; 6845; 4391
GT33 (1): 85
GT34 (2): 1064; 4298
GT35 (1): 4129
GT39 (3): 1417; 4324; 8342
GT41 (1): 2179
GT48 (1): 5445
GT50 (1): 5680
GT57 (2): 3666; 518
GT58 (1): 7938
GT59 (1): 342
GT62 (3): 563; 4520; 6027
GT66 (1): 2610
GT69 (2): 200; 7383
GT71 (1): 5525
GT76 (1): 7871
GT90 (3): 654; 5812; 3918
GTnc (3): 6844; 6438; 4930
PL1 (2): 7688; 6243
PL3 (1): 7401
PL4 (1): 7267
PL20 (1): 7502
PL26 (1): 8737
PL42 (1): 5229
CE1 (4): 3191; 2338; 997; 4576
CE3 (1): 7432
CE4 (2): 1137; 7538
CE5 (2): 3079; 7660
CE5+CBM1 (1): 8803
CE8 (1): 318
CE9 (1): 7921
CE12 (2): 4947; 4961
CE16 (2): 2339; 2916
CEnc (1): 4471
AA1 (5): 8743; 6257; 2885; 7236; 4210
AA2 (2): 496; 7113
AA3 (9): 3072; 3189; 7587; 3935; 5861; 4031; 5674; 2431; 7616
AA5 (1): 475
AA6 (1): 4804
AA7 (1): 6244
AA8 (1): 7367
AA8+AA3 (1): 7369
AA8+AA3+CBM1 (1): 3259
AA9 (16): 5404; 7038; 3209; 4046; 2278; 3934; 6886; 6753; 5815; 3933; 5515; 17; 3208; 2525; 7868; 6774
AA9+CBM1 (4): 3234; 8678; 6846; 6960
AA11 (3): 1011; 5936; 4030
AA12 (1): 7906
AA16 (1): 7689
CBM1 (1): 5817
CBM1+GH10 (1): 8290
CBM1+GH5 (1): 8253
CBM1+GH6 (1): 2786
CBM18+CE4+CBM18 (1): 3700
CBM18+GH16 (1): 4707
CBM18+GH18 (1): 1462
CBM21 (1): 7604
CBM35+GH26 (1): 4797
CBM48 (1): 7306
CBM48+GH13 (1): 1496
CBM50 (1): 8728
CBM50+CBM50+CBM50+CBM50 (1): 1465
CBM52 (1): 1144
CBMnc (1): 6618

The entry described above is Thermothelomyces fergusii CBS 405.69 (Thefe1).